MapMan bin: Phytohormone action > signalling peptides > NCRP (non-cysteine-rich-peptide) category > CIF-peptide activity > CIF/TWS1-peptide receptor (GSO)
Species: Sequoiadendron giganteum
Database: MapMan bin assignment (PLAZA 5.0)
Identifier: 11.10.1.4.3
Parent bin: Phytohormone action > signalling peptides > NCRP (non-cysteine-rich-peptide) category > CIF-peptide activity

Genes assigned to this bin (2):
- SEGI_16911
- SEGI_17722
